A KEGG organism pathway
Organism: Xanthomonas cerealis (Prokaryotes > Bacteria > other Gammaproteobacteria > Xanthomonas)
Projected from a reference pathway through KEGG orthologs, so not all of it need apply to this organism.
Only part of this genome's gene assignments is listed here.

[Genes]
  ffs (KHA79_14810): signal recognition particle 4.5S RNA [K01983]
  secA (KHA79_16090): (GenBank) preprotein translocase subunit SecA [K03070; EC 7.4.2.8]
  secB (KHA79_18825): (GenBank) protein-export chaperone SecB [K03071]
  secD (KHA79_12445): (GenBank) protein translocase subunit SecD [K03072]
  secE (KHA79_15450): (GenBank) preprotein translocase subunit SecE [K03073]
  secF (KHA79_12440): (GenBank) protein translocase subunit SecF [K03074]
  secG (KHA79_12865): (GenBank) preprotein translocase subunit SecG [K03075]
  secY (KHA79_15285): (GenBank) preprotein translocase subunit SecY [K03076]
  lepB (KHA79_13820): signal peptidase I [K03100; EC 3.4.21.89]
  lspA (KHA79_05170): signal peptidase II [K03101; EC 3.4.23.36]
  ffh (KHA79_05490): (GenBank) signal recognition particle protein [K03106; EC 3.6.5.4]
  ftsY (KHA79_12660): (GenBank) signal recognition particle-docking protein FtsY [K03110]
  tatA (KHA79_19485): (GenBank) Sec-independent protein translocase subunit TatA [K03116]
  tatB (KHA79_19490): (GenBank) twin-arginine translocase subunit TatB [K03117]
  tatC (KHA79_19495): (GenBank) twin-arginine translocase subunit TatC [K03118]
  yajC (KHA79_12450): (GenBank) preprotein translocase subunit YajC [K03210]
  yidC (KHA79_19580): (GenBank) membrane protein insertase YidC [K03217]

Name of this pathway: Protein export - Xanthomonas cerealis
KEGG pathway xcs03060
Class: Genetic Information Processing > Folding, sorting and degradation
